Organism: Brachybacterium faecium DSM 4810, genome GCF_000023405.1 (Actinomycetota); 4 of 7 orthologous groups of one pathway present.

- Dcd, dCTP deaminase (COG0717; EC 3.5.4.13): BFAE_RS12525 (WP_015776509.1, 197 aa)
- Dut, dUTP pyrophosphatase (dUTPase) (COG0756; EC 3.6.1.23): BFAE_RS07160 (WP_012805052.1, 179 aa)
- ThyA, Thymidylate synthase (COG0207; EC 2.1.1.45): BFAE_RS14565 (WP_015776901.1, 267 aa)
- Tmk, Thymidylate kinase (COG0125; EC 2.7.4.9): BFAE_RS12980 (WP_015776596.1, 243 aa)
Not found in this genome: NrdD (COG1328), Dut2 (COG4508), ThyX (COG1351)

Pathway or system: Thymidylate biosynthesis.
